Bile acid metabolism in Clostridium perfringens WAL 14572
Subsystem of AGORA2 Clostridium perfringens WAL 14572, a genome-scale metabolic model of Clostridium perfringens WAL 14572, version 2.01. It holds 11 reactions and 6 genes.

- 7alpha,12alpha-Dihydroxy-3-oxochol-4-enoate <=> H2O + 12alpha-Hydroxy-3-oxochola-4,6-dienoate in the cytosol. 7alpha,12alpha-dihydroxy-3-oxochol-4-enoate hydro-lyase, encoded by WP_003477918.1.
- glycochenodeoxycholate + H2O => chenodeoxycholate + Glycine + H+ in the extracellular space. Glycochenodeoxycholate hydrolysis by bile salt hydrolase (EC 3.5.1.24), encoded by 742739.3.3072.peg.
- glycochenodeoxycholate + H2O <=> chenodeoxycholate + Glycine + H+ in the cytosol. Glycochenodeoxycholate amidohydrolase, no gene assigned.
- glycocholate + H2O => Cholate + Glycine + H+ in the extracellular space. Glycocholate hydrolysis by bile salt hydrolase (EC 3.5.1.24), encoded by 742739.3.3072.peg.
- Glycodeoxycholic Acid + H2O => deoxycholic acid + Glycine + H+ in the extracellular space. Glycodeoxycholate hydrolysis by bile salt hydrolase (EC 3.5.1.24), encoded by I6G60_RS08305 [WP_003457250.1] or WP_003478728.1 or HMPREF9476_RS10385.
- glycolithocholate + H2O => lithocholate + Glycine in the extracellular space. Glycolithocholate hydrolysis by bile salt hydrolase (EC 3.5.1.24), no gene assigned.
- 3alpha,7alpha,12alpha,24-Tetrahydroxy-5beta-cholestanoyl-CoA + NAD+ <=> 3alpha,7alpha,12alpha-trihydroxy-24-oxo-5beta-cholestan-26-oyl-CoA(4-) + H+ + NADH in the cytosol. rxn03289, encoded by HMPREF9476_RS11465.
- H2O + taurochenodeoxycholate => chenodeoxycholate + H+ + Taurine in the extracellular space. Taurochenodeoxycholate hydrolysis by bile salt hydrolase (EC 3.5.1.24, EC 3.5.1.74), encoded by 742739.3.3072.peg.
- H2O + taurocholate => Cholate + H+ + Taurine in the extracellular space. Taurocholate hydrolysis by bile salt hydrolase (EC 3.5.1.24), encoded by 742739.3.3072.peg.
- H2O + Taurodeoxycholic acid => deoxycholic acid + Taurine in the extracellular space. Taurodeoxycholate hydrolysis by bile salt hydrolase (EC 3.5.1.24), encoded by I6G60_RS08305 [WP_003457250.1] or HMPREF9476_RS10385 or WP_003478728.1.
- taurolithocholate + H2O => lithocholate + Taurine in the extracellular space. Taurolithocholate hydrolysis by bile salt hydrolase (EC 3.5.1.24), no gene assigned.

Genes: WP_003477918.1, 742739.3.3072.peg, I6G60_RS08305, WP_003478728.1, HMPREF9476_RS10385, HMPREF9476_RS11465